EMBL GEMs Pseudoalteromonas piscicida DE2 B: Glutamate metabolism
Organism: Pseudoalteromonas piscicida DE2 B
6 reactions and 7 genes.
The model file names no subsystems; reactions are grouped by the subsystem or pathway that their identifiers have in BiGG, VMH, KEGG or MetaCyc, so a group may be only a fragment of its pathway.

1. Glutamine synthetase (GLNS), EC 6.3.1.2
   ATP + L-Glutamate + Ammonium → ADP + L-Glutamine + H+ + Phosphate  (cytosol)
   Genes: WP_088529555.1

2. Glutaminase (GLUN), EC 6.3.5.5
   L-Glutamine + H2O → L-Glutamate + Ammonium  (cytosol)
   Genes: WP_088529767.1

3. Glutamate Decarboxylase (GLUDC), EC 4.1.1.15
   L-Glutamate + H+ → 4-Aminobutanoate + CO2  (cytosol)
   Genes: WP_088532034.1

4. Glutamate dehydrogenase  NAD (GLUDxi), EC 1.4.1.4
   L-Glutamate + H2O + Nicotinamide adenine dinucleotide → 2-Oxoglutarate + H+ + Nicotinamide adenine dinucleotide - reduced + Ammonium  (cytosol)
   Genes: WP_088530539.1

5. Glutamate dehydrogenase (NADP) (GLUDy), EC 1.4.1.4
   L-Glutamate + H2O + Nicotinamide adenine dinucleotide phosphate ⇌ 2-Oxoglutarate + H+ + Nicotinamide adenine dinucleotide phosphate - reduced + Ammonium  (cytosol)
   Genes: WP_088530928.1

6. Glutamate synthase (NADPH) (GLUSy), EC 1.4.1.13
   2-Oxoglutarate + L-Glutamine + H+ + Nicotinamide adenine dinucleotide phosphate - reduced → 2 L-Glutamate + Nicotinamide adenine dinucleotide phosphate  (cytosol)
   Genes: WP_088530959.1 and WP_088530960.1